Ribosome 50S subunit in Maliibacterium massiliense Marseille-P3954

Genome GCF_900604345.1 (Clostridia); 32 of 33 orthologous groups present.

- RplA, Ribosomal protein L1 (COG0081): ED704_RS08795 (WP_122013073.1, 231 aa)
- RplB, Ribosomal protein L2 (COG0090): ED704_RS07220 (WP_122012796.1, 276 aa)
- RplC, Ribosomal protein L3 (COG0087): ED704_RS07205 (WP_122012793.1, 210 aa)
- RplD, Ribosomal protein L4 (COG0088): ED704_RS07210 (WP_122012794.1, 207 aa)
- RplE, Ribosomal protein L5 (COG0094): ED704_RS07265 (WP_197714812.1, 180 aa)
- RplF, Ribosomal protein L6P/L9E (COG0097): ED704_RS07280 (WP_122012808.1, 179 aa)
- RplI, Ribosomal protein L9 (COG0359): ED704_RS03240 (WP_122012117.1, 150 aa)
- RplJ, Ribosomal protein L10 (COG0244): ED704_RS08800 (WP_122013074.1, 179 aa)
- RplK, Ribosomal protein L11 (COG0080): ED704_RS08790 (WP_122013693.1, 142 aa)
- RplL, Ribosomal protein L7/L12 (COG0222): ED704_RS08805 (WP_122013075.1, 124 aa)
- RplM, Ribosomal protein L13 (COG0102): ED704_RS07380 (WP_197714813.1, 138 aa)
- RplN, Ribosomal protein L14 (COG0093): ED704_RS07255 (WP_122012803.1, 122 aa)
- RplO, Ribosomal protein L15 (COG0200): ED704_RS07300 (WP_122012812.1, 146 aa)
- RplP, Ribosomal protein L16/L10AE (COG0197): ED704_RS07240 (WP_122012800.1, 148 aa)
- RplQ, Ribosomal protein L17 (COG0203): ED704_RS07355 (WP_122012822.1, 169 aa)
- RplR, Ribosomal protein L18 (COG0256): ED704_RS07285 (WP_122012809.1, 122 aa)
- RplS, Ribosomal protein L19 (COG0335): ED704_RS11205 (WP_122013487.1, 117 aa)
- RplT, Ribosomal protein L20 (COG0292): ED704_RS01220 (WP_122011761.1, 118 aa)
- RplU, Ribosomal protein L21 (COG0261): ED704_RS09180 (WP_122013143.1, 102 aa)
- RplV, Ribosomal protein L22 (COG0091): ED704_RS07230 (WP_243108500.1, 124 aa)
- RplW, Ribosomal protein L23 (COG0089): ED704_RS07215 (WP_122012795.1, 98 aa)
- RplX, Ribosomal protein L24 (COG0198): ED704_RS07260 (WP_122012804.1, 109 aa)
- RpmA, Ribosomal protein L27 (COG0211): ED704_RS09190 (WP_122013145.1, 98 aa)
- RpmB, Ribosomal protein L28 (COG0227): ED704_RS10295 (WP_122013321.1, 63 aa)
- RpmC, Ribosomal protein L29 (COG0255): ED704_RS07245 (WP_122012801.1, 67 aa)
- RpmD, Ribosomal protein L30/L7E (COG1841): ED704_RS07295 (WP_122012811.1, 61 aa)
- RpmE, Ribosomal protein L31 (COG0254): ED704_RS02450 (WP_122011974.1, 65 aa)
- RpmF, Ribosomal protein L32 (COG0333): ED704_RS00440 (WP_122011627.1, 63 aa)
- RpmG, Ribosomal protein L33 (COG0267): ED704_RS08775 (WP_122013070.1, 49 aa)
- RpmH, Ribosomal protein L34 (COG0230): ED704_RS05965 (WP_122012593.1, 44 aa)
- RpmI, Ribosomal protein L35 (COG0291): ED704_RS01225 (WP_122011762.1, 65 aa)
- RpmJ, Ribosomal protein L36 (COG0257): ED704_RS07330 (WP_003448032.1, 37 aa)
Not found in this genome: RplY (COG1825)
